Dimethylallyl diphosphate biosynthesis in Madurella mycetomatis

Class: Isoprenoid biosynthesis. Proteins placed by automatic annotation (unreviewed entries).

Sub-pathway: dimethylallyl diphosphate from isopentenyl diphosphate
Step 1 of 1: isopentenyl-diphosphate Delta-isomerase (EC 5.3.3.2). Genes: MMYC01_205914 (A0A175W387)
  isopentenyl diphosphate = dimethylallyl diphosphate [RHEA:23284]
